Alpha-ribazole biosynthesis in Actinomadura montaniterrae

Class: Nucleoside biosynthesis. Proteins placed by automatic annotation (unreviewed entries).

Sub-pathway: alpha-ribazole from 5,6-dimethylbenzimidazole
Step 1 of 2: nicotinate-nucleotide--dimethylbenzimidazole phosphoribosyltransferase (EC 2.4.2.21). Genes: cobT (F9B16_19105, A0A6L3W074)
  5,6-dimethylbenzimidazole + nicotinate beta-D-ribonucleotide = alpha-ribazole 5'-phosphate + nicotinate + H(+) [RHEA:11196]
